# Histidine metabolism - Mycolicibacterium diernhoferi
KEGG pathway mdf00340
Organism: Mycolicibacterium diernhoferi (Prokaryotes > Bacteria > Actinomycetota > Mycolicibacterium)
Projected from a reference pathway through KEGG orthologs, so not all of it need apply to this organism.
Class: Metabolism > Amino acid metabolism

[Histidine biosynthesis, PRPP => histidine (module M00026, complete in this genome)]
1. 5-Phospho-alpha-D-ribose 1-diphosphate <=> 1-(5-Phospho-D-ribosyl)-ATP. 1-(5-Phospho-D-ribosyl)-ATP + Diphosphate <=> ATP + 5-Phospho-alpha-D-ribose 1-diphosphate (R01071, EC 2.4.2.17). Catalysed by ATP phosphoribosyltransferase: hisG (K0O62_14375).
2. 1-(5-Phospho-D-ribosyl)-ATP => Phosphoribosyl-AMP. 1-(5-Phospho-D-ribosyl)-ATP + H2O <=> Phosphoribosyl-AMP + Diphosphate (R04035, EC 3.6.1.31). Catalysed by phosphoribosyl-ATP pyrophosphohydrolase: K0O62_14370.
3. Phosphoribosyl-AMP => 5-(5-Phospho-D-ribosylaminoformimino)-1-(5-phosphoribosyl)-imidazole-4-carboxamide. Phosphoribosyl-AMP + H2O <=> 5-(5-Phospho-D-ribosylaminoformimino)-1-(5-phosphoribosyl)-imidazole-4-carboxamide (R04037, EC 3.5.4.19). Catalysed by phosphoribosyl-AMP cyclohydrolase: hisI (K0O62_14185).
4. 5-(5-Phospho-D-ribosylaminoformimino)-1-(5-phosphoribosyl)-imidazole-4-carboxamide <=> N-(5'-Phospho-D-1'-ribulosylformimino)-5-amino-1-(5''-phospho-D-ribosyl)-4-imidazolecarboxamide (R04640, EC 5.3.1.16). Catalysed by phosphoribosyl isomerase A: priA (K0O62_14170).
5. N-(5'-Phospho-D-1'-ribulosylformimino)-5-amino-1-(5''-phospho-D-ribosyl)-4-imidazolecarboxamide => D-erythro-1-(Imidazol-4-yl)glycerol 3-phosphate. N-(5'-Phospho-D-1'-ribulosylformimino)-5-amino-1-(5''-phospho-D-ribosyl)-4-imidazolecarboxamide + L-Glutamine <=> D-erythro-1-(Imidazol-4-yl)glycerol 3-phosphate + 1-(5'-Phosphoribosyl)-5-amino-4-imidazolecarboxamide + L-Glutamate (R04558, EC 4.3.2.10). Catalysed by imidazole glycerol-phosphate synthase subunit HisF: hisF (K0O62_14180); imidazole glycerol-phosphate synthase subunit HisH: hisH (K0O62_14165).
6. D-erythro-1-(Imidazol-4-yl)glycerol 3-phosphate => 3-(Imidazol-4-yl)-2-oxopropyl phosphate. D-erythro-1-(Imidazol-4-yl)glycerol 3-phosphate <=> 3-(Imidazol-4-yl)-2-oxopropyl phosphate + H2O (R03457, EC 4.2.1.19). Catalysed by imidazoleglycerol-phosphate dehydratase: hisB (K0O62_14160).
7. 3-(Imidazol-4-yl)-2-oxopropyl phosphate <=> L-Histidinol phosphate. L-Histidinol phosphate + 2-Oxoglutarate <=> 3-(Imidazol-4-yl)-2-oxopropyl phosphate + L-Glutamate (R03243, EC 2.6.1.9). Catalysed by histidinol-phosphate aminotransferase: K0O62_00290, K0O62_06230, K0O62_14155, cobC (K0O62_18140), hisC (K0O62_27445).
8. L-Histidinol phosphate => L-Histidinol. L-Histidinol phosphate + H2O <=> L-Histidinol + Orthophosphate (R03013, EC 3.1.3.15). Catalysed by histidinol-phosphatase: hisN (K0O62_09070).
9. L-Histidinol => L-Histidinal. L-Histidinol + NAD+ <=> L-Histidinal + NADH + H+ (R03012, EC 1.1.1.23). Catalysed by histidinol dehydrogenase: hisD (K0O62_14150).
10. L-Histidinal => L-Histidine. L-Histidinal + H2O + NAD+ <=> L-Histidine + NADH + H+ (R01163, EC 1.1.1.23). Catalysed by histidinol dehydrogenase: hisD.

[Ergothioneine biosynthesis, bacteria, histidine => ergothioneine (module M01062, complete in this genome)]
1. L-Glutamate + L-Cysteine => gamma-L-Glutamyl-L-cysteine. ATP + L-Glutamate + L-Cysteine <=> ADP + Orthophosphate + gamma-L-Glutamyl-L-cysteine (R00894, EC 6.3.2.2). Catalysed by glutamate---cysteine ligase: egtA (K0O62_26755).
2. New starting compound: L-Histidine => Hercynine. L-Histidine + 3 S-Adenosyl-L-methionine + H+ <=> Hercynine + 3 S-Adenosyl-L-homocysteine (R01169, EC 2.1.1.44). Catalysed by L-histidine Nalpha-methyltransferase: egtD (K0O62_26740).
3. gamma-L-Glutamyl-L-cysteine + Hercynine => gamma-L-Glutamyl-S-(hercyn-2-yl)-L-cysteine S-oxide. Hercynine + gamma-L-Glutamyl-L-cysteine + Oxygen <=> gamma-L-Glutamyl-S-(hercyn-2-yl)-L-cysteine S-oxide + H2O (R11013, EC 1.14.99.50). Catalysed by gamma-glutamyl hercynylcysteine S-oxide synthase: egtB (K0O62_26750).
4. gamma-L-Glutamyl-S-(hercyn-2-yl)-L-cysteine S-oxide => S-(Hercyn-2-yl)-L-cysteine S-oxide. gamma-L-Glutamyl-S-(hercyn-2-yl)-L-cysteine S-oxide + H2O <=> S-(Hercyn-2-yl)-L-cysteine S-oxide + L-Glutamate (R11021, EC 3.5.1.118). Catalysed by gamma-glutamyl hercynylcysteine S-oxide hydrolase: egtC (K0O62_26745).
5. S-(Hercyn-2-yl)-L-cysteine S-oxide => Ergothioneine. S-(Hercyn-2-yl)-L-cysteine S-oxide + Reduced acceptor <=> Ergothioneine + Pyruvate + Ammonia + Acceptor (R11023, EC 4.4.1.36). Catalysed by hercynylcysteine S-oxide lyase: egtE (K0O62_26735).

[Further reactions]
* Imidazole-4-acetaldehyde => Imidazole-4-acetate. Imidazole-4-acetaldehyde + NAD+ + H2O <=> Imidazole-4-acetate + NADH + H+ (R04065, EC 1.2.1.3). Catalysed by aldehyde dehydrogenase (NAD+): K0O62_01210, K0O62_01915, K0O62_05635, K0O62_06800, K0O62_08225, K0O62_09855, K0O62_11205, K0O62_11505, K0O62_15880, K0O62_16080, K0O62_18985, K0O62_20445, K0O62_21545, K0O62_25055, K0O62_27350, K0O62_28330.
* N-Methylhistamine => Methylimidazole acetaldehyde. N-Methylhistamine + H2O + Oxygen <=> Methylimidazole acetaldehyde + Ammonia + Hydrogen peroxide (R04674, EC 1.4.3.4). Catalysed by monoamine oxidase: K0O62_08865.

[Modules complete in this genome]
* Histidine biosynthesis, PRPP => histidine (M00026)
* Ergothioneine biosynthesis, bacteria, histidine => ergothioneine (M01062)
